Organism: Rikenella microfusus. Proteins placed by automatic annotation (unreviewed entries).

Sub-pathway: L-tryptophan from chorismate
Step 2 of 5: anthranilate phosphoribosyltransferase (EC 2.4.2.18). Genes: trpD2 (NCTC11190_01699, A0A379MSH5)
  N-(5-phospho-beta-D-ribosyl)anthranilate + diphosphate = 5-phospho-alpha-D-ribose 1-diphosphate + anthranilate [RHEA:11768]
Step 3 of 5: phosphoribosylanthranilate isomerase (EC 5.3.1.24). Genes: trpF (NCTC11190_01701, A0A379MUE8)
  N-(5-phospho-beta-D-ribosyl)anthranilate = 1-(2-carboxyphenylamino)-1-deoxy-D-ribulose 5-phosphate [RHEA:21540]
Step 4 of 5: indole-3-glycerol-phosphate synthase (EC 4.1.1.48). Genes: trpC (NCTC11190_01700, A0A379MST9)
  1-(2-carboxyphenylamino)-1-deoxy-D-ribulose 5-phosphate + H(+) = (1S,2R)-1-C-(indol-3-yl)glycerol 3-phosphate + CO2 + H2O [RHEA:23476]
Step 5 of 5: tryptophan synthase (EC 4.2.1.20). Genes: trpB_1 (NCTC11190_00542, A0A379MP85), trpA (NCTC11190_01702, A0A379MS74), trpB_2 (NCTC11190_01696, A0A379MV11)
  (1S,2R)-1-C-(indol-3-yl)glycerol 3-phosphate + L-serine = D-glyceraldehyde 3-phosphate + L-tryptophan + H2O [RHEA:10532]

Pathway: L-tryptophan biosynthesis (amino-acid biosynthesis) in Rikenella microfusus.
